Organism: Palleronia abyssalis. Proteins placed by automatic annotation (unreviewed entries).

Sub-pathway: phenylpyruvate from prephenate
Step 1 of 1: prephenate dehydratase (EC 4.2.1.51). Genes: pheA (PAA8504_03035, A0A2R8BYM8)
  prephenate + H(+) = 3-phenylpyruvate + CO2 + H2O [RHEA:21648]

Pathway: L-phenylalanine biosynthesis (amino-acid biosynthesis) in Palleronia abyssalis.
